Malonyl-CoA biosynthesis in Schizosaccharomyces cryophilus OY26

Class: Lipid metabolism. Proteins placed by automatic annotation (unreviewed entries).

Sub-pathway: malonyl-CoA from acetyl-CoA
Step 1 of 1: biotin carboxylase (EC 6.3.4.14); acetyl-CoA carboxylase (EC 6.4.1.2). Genes: SPOG_00588 (S9XAW9)
  N(6)-biotinyl-L-lysyl-[protein] + hydrogencarbonate + ATP = N(6)-carboxybiotinyl-L-lysyl-[protein] + ADP + phosphate + H(+) [RHEA:13501]
  hydrogencarbonate + acetyl-CoA + ATP = malonyl-CoA + ADP + phosphate + H(+) [RHEA:11308]
